# Pyruvate metabolism - Pendulispora albinea
KEGG pathway palj00620
Organism: Pendulispora albinea (Prokaryotes > Bacteria > Myxococcota > Pendulispora)
The steps and any description are KEGG's general ones. This genome's genes are matched to them by orthology.
Only part of this genome's gene assignments is listed here.
Class: Metabolism > Carbohydrate metabolism

## Reactions
* Pyruvate <=> Acetyl-CoA. 2 Reduced ferredoxin + Acetyl-CoA + CO2 + 2 H+ <=> 2 Oxidized ferredoxin + Pyruvate + CoA (R01196, EC 1.2.7.11). Catalysed by 2-oxoglutarate/2-oxoacid ferredoxin oxidoreductase subunit alpha: LZC94_36985; 2-oxoglutarate/2-oxoacid ferredoxin oxidoreductase subunit beta: LZC94_36990.
* Enzyme N6-(dihydrolipoyl)lysine <=> Enzyme N6-(lipoyl)lysine. Enzyme N6-(dihydrolipoyl)lysine + NAD+ <=> Enzyme N6-(lipoyl)lysine + NADH + H+ (R07618, EC 1.8.1.4). Catalysed by dihydrolipoyl dehydrogenase: lpdA (LZC94_16640).
* Pyruvate <=> Phosphoenolpyruvate. ATP + Pyruvate + Orthophosphate <=> AMP + Phosphoenolpyruvate + Diphosphate (R00206, EC 2.7.9.1). Catalysed by pyruvate, orthophosphate dikinase: ppdK (LZC94_35300).
* Oxaloacetate <=> (S)-Malate. (S)-Malate + NAD+ <=> Oxaloacetate + NADH + H+ (R00342, EC 1.1.1.37). Catalysed by malate dehydrogenase: mdh (LZC94_08395).
* Phosphoenolpyruvate => Pyruvate. ATP + Pyruvate <=> ADP + Phosphoenolpyruvate (R00200, EC 2.7.1.40). Catalysed by pyruvate kinase: pyk (LZC94_34685).
* Acetate <=> Acetyl adenylate. ATP + Acetate <=> Diphosphate + Acetyl adenylate (R00316, EC 6.2.1.1). Catalysed by acetyl-CoA synthetase: LZC94_24985, acs (LZC94_32165).
* Acetyl adenylate <=> Acetyl-CoA. Acetyl adenylate + CoA <=> AMP + Acetyl-CoA (R00236, EC 6.2.1.1). Catalysed by acetyl-CoA synthetase: LZC94_24985, acs.
* Acetyl-CoA => (S)-Malate. (S)-Malate + CoA <=> Acetyl-CoA + H2O + Glyoxylate (R00472, EC 2.3.3.9). Catalysed by malate synthase: aceB (LZC94_25175).
* Pyruvate => Oxaloacetate. ATP + Pyruvate + HCO3- <=> ADP + Orthophosphate + Oxaloacetate (R00344, EC 6.4.1.1). Catalysed by pyruvate carboxylase subunit A: LZC94_17900.
* Acetyl-CoA => Malonyl-CoA. ATP + Acetyl-CoA + HCO3- <=> ADP + Orthophosphate + Malonyl-CoA (R00742, EC 6.4.1.2). Catalysed by acetyl-CoA carboxylase, biotin carboxylase subunit: accC (LZC94_26700); acetyl-CoA carboxylase carboxyl transferase subunit beta: accD (LZC94_07095); acetyl-CoA carboxylase biotin carboxyl carrier protein: LZC94_18700.
* Acetyl-CoA => alpha-Isopropylmalate. alpha-Isopropylmalate + CoA <=> Acetyl-CoA + 3-Methyl-2-oxobutanoic acid + H2O (R01213, EC 2.3.3.13). Catalysed by 2-isopropylmalate synthase: LZC94_07330.
* Phosphoenolpyruvate => Pyruvate. Nucleoside triphosphate + Pyruvate <=> NDP + Phosphoenolpyruvate (R02320, EC 2.7.1.40). Catalysed by pyruvate kinase: pyk.
* (S)-Malate <=> Fumarate. (S)-Malate <=> Fumarate + H2O (R01082, EC 4.2.1.2). Catalysed by fumarate hydratase, class II: fumC (LZC94_04425).
* Acetaldehyde <=> Acetate. Acetaldehyde + NAD+ + H2O <=> Acetate + NADH + H+ (R00710, EC 1.2.1.3). Catalysed by aldehyde dehydrogenase (NAD+): LZC94_26545.
* Ethanol <=> Acetaldehyde. Ethanol + NAD+ <=> Acetaldehyde + NADH + H+ (R00754, EC 1.1.1.1). Catalysed by alcohol dehydrogenase, propanol-preferring: LZC94_09325.
* (R)-S-Lactoylglutathione => (R)-Lactate. (R)-S-Lactoylglutathione + H2O <=> Glutathione + (R)-Lactate (R01736, EC 3.1.2.6). Catalysed by hydroxyacylglutathione hydrolase: gloB (LZC94_11775).
* (R)-S-Lactoylglutathione <=> Methylglyoxal. (R)-S-Lactoylglutathione <=> Glutathione + Methylglyoxal (R02530, EC 4.4.1.5). Catalysed by lactoylglutathione lyase: gloA (LZC94_32475).

## Modules complete in this genome
* CAM (Crassulacean acid metabolism), light (M00169)
